Pathway: Apoptosis - fly - Delphinapterus leucas (beluga whale)
KEGG pathway dle04214
Organism: Delphinapterus leucas (beluga whale) (Eukaryotes > Animals > Mammals > Artiodactyla)
Derived from the reference map by orthology, which does not show that the pathway is active here.
Class: Cellular Processes > Cell growth and death

Apoptosis, or programmed cell death, is a critical factor in homeostasis in all multicellular organisms, playing a crucial role in removing excess unwanted cells without stimulation of an immune response. Caspases are the central components of the apoptotic response. In Drosophila, Dark promotes activation of the initiator caspase Dronc. Drosophila inhibitor of apoptosis protein 1 (DIAP1) inhibits Dronc and the effector caspases Drice and Dcp-1. RHG family proteins such as Rpr, Hid, Grim, Sickle, and Jafrac-2 promote cell death, in part by disrupting DIAP1's ability to inhibit caspase activity. Proapoptotic proteins such as caspases and RHG proteins are regulated through multiple pathways. The Drosophila steroid hormone ecdysone mediates cell death by controling the up-regulation of a number of proapoptotic genes. Cytotoxic stress such as DNA damage can activate P53, which in turn induces the expression of RHG genes. Eiger can initiate cell death through an IAP-sensitive cell death pathway via JNK signaling. Hid, a member of the RHG family, is negatively regulated by the epidermal growth factor (EGF) receptor-dependent survival signaling and positively regulated by the tumor suppressors Hippo, Salvador, and Warts.

[Interactions and regulation (reference wiring, genes placed by orthology)]
ELF2/ELF4/ELF1 induces expression of CASP7.
PRDX2/PRDX4 inhibits XIAP.
XIAP inhibits CASP7 and TRAF4.
CASP7 inhibits BTF3L4/BTF3, LMNB2/LMNB1, EIF5 and PARP1.
TRAF4 activates MAP3K5.
MAP3K5 indirectly activates MAPK10/MAPK9/MAPK8.
MAPK10/MAPK9/MAPK8 activates JUN by phosphorylation.
JUN induces expression of DUSP10.
DUSP10 inhibits MAPK10/MAPK9/MAPK8.
EIF2AK3 activates ATF4.
ATF4 inhibits and represses expression of XIAP.
HTRA2 inhibits XIAP.
CASP8 activates CASP7.
EGFR activates KRAS.
KRAS activates BRAF.
BRAF activates MAPK1/MAPK3.
The complex of STK3 + SAV1 + LATS1/LATS2 inhibits and represses expression of XIAP.
ATM activates TP63.
ATR activates TP63.
TRAF6 activates the complex of TAB2 + MAP3K7.
MAP3K7 activates MAP2K7 by phosphorylation.
MAP2K7 activates MAPK10/MAPK9/MAPK8 by phosphorylation.

[Genes]
BTF3L4 (111175809): nascent polypeptide-associated complex subunit beta [K01527]
BTF3 (111185482): nascent polypeptide-associated complex subunit beta [K01527]
APAF1 (111187821): apoptotic protease-activating factor 1 [K02084]
BOK (111172015): Bcl-2-related ovarian killer protein [K02561]
TRAF6 (111179772): TNF receptor-associated factor 6 isoform X1 [K03175; EC 2.3.2.27]
EIF5 (111176041): eukaryotic translation initiation factor 5 [K03262]
PRDX2 (111166615): peroxiredoxin-2 [K03386; EC 1.11.1.24]
PRDX4 (111167516): peroxiredoxin-4 isoform X1 [K03386; EC 1.11.1.24]
EGFR (111184548): epidermal growth factor receptor isoform X1 [K04361; EC 2.7.10.1]
BRAF (111177653): serine/threonine-protein kinase B-raf isoform X1 [K04365; EC 2.7.11.1]
MAPK1 (111163022): mitogen-activated protein kinase 1 isoform X1 [K04371; EC 2.7.11.24]
MAPK3 (111182181): mitogen-activated protein kinase 3 [K04371; EC 2.7.11.24]
ATF4 (111186212): cyclic AMP-dependent transcription factor ATF-4 isoform X1 [K04374]
CASP7 (111172296): caspase-7 [K04397; EC 3.4.22.60]
CASP8 (111171726): caspase-8 [K04398; EC 3.4.22.61]
TAB2 (111166813): TGF-beta-activated kinase 1 and MAP3K7-binding protein 2 isoform X1 [K04404]
STK3 (111180390): serine/threonine-protein kinase 3 [K04412]
MAP3K5 (111166150): mitogen-activated protein kinase kinase kinase 5 isoform X1 [K04426; EC 2.7.11.25]
MAP3K7 (111163761): mitogen-activated protein kinase kinase kinase 7 isoform X1 [K04427; EC 2.7.11.25]
MAP2K7 (111166011): dual specificity mitogen-activated protein kinase kinase 7 isoform X1 [K04431; EC 2.7.12.2]
MAPK10 (111168108): mitogen-activated protein kinase 10 isoform X1 [K04440; EC 2.7.11.24]
MAPK9 (111169265): mitogen-activated protein kinase 9 isoform X1 [K04440; EC 2.7.11.24]
MAPK8 (111169895): mitogen-activated protein kinase 8 isoform X1 [K04440; EC 2.7.11.24]
JUN (111175871): transcription factor AP-1 [K04448]
XIAP (111168228): E3 ubiquitin-protein ligase XIAP [K04725; EC 2.3.2.27]
AIFM1 (111168016): apoptosis-inducing factor 1, mitochondrial isoform X1 [K04727; EC 1.-.-.-]
ATM (111168050): serine-protein kinase ATM isoform X1 [K04728; EC 2.7.11.1]
TSPO2 (111178616): translocator protein 2 [K05770]
MFN2 (111187123): mitofusin-2 isoform X1 [K06030; EC 3.6.5.-]
ATR (111179265): serine/threonine-protein kinase ATR isoform X1 [K06640; EC 2.7.11.1]
LMNB2 (111170921): lamin-B2 isoform X1 [K07611]
LMNB1 (111182378): lamin-B1 [K07611]
KRAS (111176851): GTPase KRas [K07827]
RHOT1 (111185854): mitochondrial Rho GTPase 1 isoform X1 [K07870; EC 3.6.5.-]
HTRA2 (111169079): serine protease HTRA2, mitochondrial [K08669; EC 3.4.21.108]
111172911: cytochrome c [K08738]
111174031: cytochrome c [K08738]
111174197: cytochrome c [K08738]
111174575: cytochrome c [K08738]
111175930: cytochrome c [K08738]
CYCS (111180543): cytochrome c [K08738]
LATS1 (111166853): serine/threonine-protein kinase LATS1 [K08791; EC 2.7.11.1]
LATS2 (111175151): serine/threonine-protein kinase LATS2 [K08791; EC 2.7.11.1]
EIF2AK3 (111187362): eukaryotic translation initiation factor 2-alpha kinase 3 isoform X1 [K08860; EC 2.7.11.1]
ELF2 (111164917): ETS-related transcription factor Elf-2 isoform X1 [K09428]
ELF4 (111168011): ETS-related transcription factor Elf-4 isoform X1 [K09428]
ELF1 (111175368): ETS-related transcription factor Elf-1 isoform X1 [K09428]
TRAF4 (111185690): TNF receptor-associated factor 4 [K09848]
TP63 (111172728): tumor protein 63 isoform X1 [K10149]
BIRC6 (111174900): LOW QUALITY PROTEIN: baculoviral IAP repeat-containing protein 6 [K10586; EC 2.3.2.23]
SAV1 (111173172): scaffold protein salvador [K16686]
DNM1L (111176899): dynamin-1-like protein isoform X1 [K17065; EC 3.6.5.5]
DUSP10 (111177493): dual specificity protein phosphatase 10 [K20216; EC 3.1.3.16, 3.1.3.48]
PARP1 (111177530): poly [ADP-ribose] polymerase 1 isoform X2 [K24070; EC 2.4.2.30]
